A KEGG organism pathway
Organism: Candidatus Malacoplasma girerdii (Prokaryotes > Bacteria > Mycoplasmatota > Malacoplasma)
The steps and any description are KEGG's general ones. This genome's genes are matched to them by orthology.
Only part of this genome's gene assignments is listed here.

Reactions:
- Cys-Gly => Glycine + L-Cysteine. Cys-Gly + H2O <=> L-Cysteine + Glycine (R00899, EC 3.4.11.1). Catalysed by leucyl aminopeptidase: MGM1_3370.
- R-S-Cysteinylglycine => S-Substituted L-cysteine + Glycine. R-S-Cysteinylglycine + H2O <=> S-Substituted L-cysteine + Glycine (R04951, EC 3.4.11.1). Catalysed by leucyl aminopeptidase: MGM1_3370.

Name of this pathway: Glutathione metabolism - Candidatus Malacoplasma girerdii
KEGG pathway mgj00480
Class: Metabolism > Metabolism of other amino acids
